Organism: Desulfosudis oleivorans Hxd3. Proteins placed by automatic annotation (unreviewed entries).

Sub-pathway: L-tryptophan from chorismate
Step 3 of 5: phosphoribosylanthranilate isomerase (EC 5.3.1.24). Genes: Dole_2359 (A8ZVH6), trpF (Dole_1565, A8ZZW9)
  N-(5-phospho-beta-D-ribosyl)anthranilate = 1-(2-carboxyphenylamino)-1-deoxy-D-ribulose 5-phosphate [RHEA:21540]
Step 5 of 5: tryptophan synthase (EC 4.2.1.20). Genes: trpB (Dole_2074, A8ZTU5), trpB (Dole_1564, A8ZZW8)
  (1S,2R)-1-C-(indol-3-yl)glycerol 3-phosphate + L-serine = D-glyceraldehyde 3-phosphate + L-tryptophan + H2O [RHEA:10532]

Pathway: L-tryptophan biosynthesis (amino-acid biosynthesis) in Desulfosudis oleivorans Hxd3.
